Chronic myeloid leukemia - Pteropus vampyrus (large flying fox)
KEGG pathway pvp05220
Organism: Pteropus vampyrus (large flying fox) (Eukaryotes > Animals > Mammals > Chiroptera)
Projected from a reference pathway through KEGG orthologs, so not all of it need apply to this organism.
Class: Human Diseases > Cancer: specific types

Chronic myeloid leukemia (CML) is a clonal myeloproliferative disorder of a pluripotent stem cell. The natural history of CML has a triphasic clinical course comprising of an initial chronic phase (CP), which is characterized by expansion of functionally normal myeloid cells, followed by an accelerated phase (AP) and finally a more aggressive blast phase (BP), with loss of terminal differentiation capacity. On the cellular level, CML is associated with a specific chromosome abnormality, the t(9; 22) reciprocal translocation that forms the Philadelphia (Ph) chromosome. The Ph chromosome is the result of a molecular rearrangement between the c-ABL proto-oncogene on chromosome 9 and the BCR (breakpoint cluster region) gene on chromosome 22. The BCR/ABL fusion gene encodes p210 BCR/ABL, an oncoprotein, which, unlike the normal p145 c-Abl, has constitutive tyrosine kinase activity and is predominantly localized in the cytoplasm. While fusion of c-ABL and BCR is believed to be the primary cause of the chronic phase of CML, progression to blast crisis requires other molecular changes. Common secondary abnormalities include mutations in TP53, RB, and p16/INK4A, or overexpression of genes such as EVI1. Additional chromosome translocations are also observed,such as t(3;21)(q26;q22), which generates AML1-EVI1.

Interactions and regulation (reference wiring, genes placed by orthology)
* Key: -> activation, -| inhibition, => induced expression, =| repressed expression, --- binding, -+- dissociation, ..> indirect effect, -/- lost interaction, ... state change.
* ABL1/BCR -> GRB2; 105306335 [STAT5A]/105306336 [STAT5B]
* ABL1/BCR -> the complex of CRKL/CRK + CBL; SHC1 group (SHC1, SHC2, SHC3, SHC4) (phosphorylation)
* ABL1/BCR ..> MYC
* the complex of CRKL/CRK + CBL -> PIK3CD group (PIK3CD, PIK3CA, PIK3CB, PIK3R2, PIK3R1, 105297140 [PIK3R1_2_3])
* PIK3CD group is linked to AKT3/AKT1/105300159 [AKT] via Phosphatidylinositol-3,4,5-trisphosphate
* AKT3/AKT1/105300159 [AKT] -> CHUK/IKBKB/IKBKG; MDM2 (phosphorylation)
* AKT3/AKT1/105300159 [AKT] -| BAD; CDKN1B (phosphorylation)
* BAD -| BCL2L1
* CHUK/IKBKB/IKBKG phosphorylates NFKBIA
* MDM2 -| TP53
* GRB2 -> GAB2; SOS1/SOS2
* GAB2 -> PIK3CD group; PTPN11/105309828 [PTPN11]
* SOS1/SOS2 -> HRAS/KRAS/NRAS
* HRAS/KRAS/NRAS -> BRAF/RAF1/ARAF
* BRAF/RAF1/ARAF -> MAP2K1/MAP2K2 (phosphorylation)
* MAP2K1/MAP2K2 -> MAPK1/MAPK3 (phosphorylation)
* 105306335 [STAT5A]/105306336 [STAT5B] => BCL2L1
* NFKB1/RELA -+- NFKBIA
* TP53 => CDKN1A
* CDKN1A -| the complex of CDK4/CDK6 + 105307128 [CCND1]
* the complex of CDK4/CDK6 + 105307128 [CCND1] phosphorylates RB1
* TP53 -/- CDKN1A; GADD45A/GADD45G/GADD45B; BAX; 105301000 [BAK]/111728746 [BAK]; DDB2; POLK
* E2F1/E2F2/E2F3 -+- RB1
* TGFB1/TGFB2/TGFB3 -> the complex of TGFBR2 + TGFBR1
* the complex of TGFBR2 + TGFBR1 -> SMAD3 (phosphorylation)
* SMAD4 --- SMAD3
* MECOM -> the complex of HDAC1/HDAC2 + CTBP2/CTBP1
* MECOM/RUNX1 -> the complex of HDAC1/HDAC2 + CTBP2/CTBP1

Genes
* CDKN1A (105288383): cyclin-dependent kinase inhibitor 1 [K06625]
* SHC4 (105288811): SHC-transforming protein 4 [K17449]
* PTPN11 (105289236): tyrosine-protein phosphatase non-receptor type 11 [K07293; EC 3.1.3.48]
* CRKL (105289311): crk-like protein [K04438]
* MAPK1 (105289326): mitogen-activated protein kinase 1 isoform X2 [K04371; EC 2.7.11.24]
* BCR (105289423): breakpoint cluster region protein [K08878; EC 2.7.11.1]
* DDB2 (105290030): DNA damage-binding protein 2 isoform X1 [K10140]
* E2F2 (105290449): transcription factor E2F2 isoform X1 [K09389]
* HDAC1 (105290575): histone deacetylase 1 [K06067; EC 3.5.1.98]
* TP53 (105291226): cellular tumor antigen p53 isoform X1 [K04451]
* BRAF (105291659): serine/threonine-protein kinase B-raf isoform X1 [K04365; EC 2.7.11.1]
* CRK (105291866): adapter molecule crk isoform X1 [K04438]
* SMAD4 (105292297): mothers against decapentaplegic homolog 4 isoform X1 [K04501]
* TGFBR2 (105292451): TGF-beta receptor type-2 isoform X1 [K04388; EC 2.7.11.30]
* MYC (105292561): myc proto-oncogene protein [K04377]
* SOS1 (105292949): son of sevenless homolog 1 isoform X1 [K03099]
* NFKB1 (105293029): nuclear factor NF-kappa-B p105 subunit isoform X1 [K02580]
* GRB2 (105293353): growth factor receptor-bound protein 2 isoform X1 [K04364]
* E2F3 (105293923): transcription factor E2F3 isoform X1 [K06620]
* KRAS (105294059): GTPase KRas isoform X2 [K07827]
* CDK6 (105294446): cyclin-dependent kinase 6 isoform X1 [K02091; EC 2.7.11.22]
* HDAC2 (105295257): histone deacetylase 2 [K06067; EC 3.5.1.98]
* CTBP2 (105295688): C-terminal-binding protein 2 isoform X2 [K04496; EC 1.1.1.428]
* RUNX1 (105295829): runt-related transcription factor 1 isoform X1 [K08367]
* GADD45A (105295887): growth arrest and DNA damage-inducible protein GADD45 alpha [K04402]
* TGFB2 (105296163): transforming growth factor beta-2 isoform X1 [K13376]
* TGFBR1 (105296245): TGF-beta receptor type-1 isoform X1 [K04674; EC 2.7.11.30]
* SHC1 (105296379): SHC-transforming protein 1 isoform X3 [K06279]
* NRAS (105296550): GTPase NRas isoform X1 [K07828]
* PIK3R2 (105296605): phosphatidylinositol 3-kinase regulatory subunit beta [K02649]
* 105297140: phosphatidylinositol 3-kinase regulatory subunit gamma isoform X1 [K02649]
* GAB2 (105297599): GRB2-associated-binding protein 2 isoform X1 [K08091]
* BAD (105297848): bcl2-associated agonist of cell death [K02158]
* RELA (105297999): transcription factor p65 [K04735]
* ABL1 (105298669): tyrosine-protein kinase ABL1 [K06619; EC 2.7.10.2]
* AKT3 (105298702): RAC-gamma serine/threonine-protein kinase isoform X1 [K04456; EC 2.7.11.1]
* RAF1 (105299021): RAF proto-oncogene serine/threonine-protein kinase isoform X1 [K04366; EC 2.7.11.1]
* TGFB3 (105299206): transforming growth factor beta-3 [K13377]
* PIK3R1 (105299371): phosphatidylinositol 3-kinase regulatory subunit alpha isoform X3 [K02649]
* RB1 (105300023): retinoblastoma-associated protein [K06618]
* 105300159: RAC-beta serine/threonine-protein kinase isoform X2 [K04456; EC 2.7.11.1]
* GADD45G (105300252): growth arrest and DNA damage-inducible protein GADD45 gamma [K04402]
* SHC3 (105300265): SHC-transforming protein 3 [K17448]
* GADD45B (105300424): growth arrest and DNA damage-inducible protein GADD45 beta [K04402]
* 105301000: bcl-2 homologous antagonist/killer [K14021]
* IKBKB (105301022): inhibitor of nuclear factor kappa-B kinase subunit beta [K07209; EC 2.7.11.10]
* MDM2 (105301329): E3 ubiquitin-protein ligase Mdm2 [K06643; EC 2.3.2.27]
* BAX (105301762): apoptosis regulator BAX isoform X1 [K02159]
* CTBP1 (105301849): C-terminal-binding protein 1 isoform X1 [K04496; EC 1.1.1.428]
* POLK (105302177): DNA polymerase kappa isoform X1 [K03511; EC 2.7.7.7]
* SHC2 (105302278): SHC-transforming protein 2 [K17447]
* IKBKG (105302532): NF-kappa-B essential modulator [K07210]
* CDKN1B (105302792): cyclin-dependent kinase inhibitor 1B [K06624]
* NFKBIA (105303182): NF-kappa-B inhibitor alpha [K04734]
* AKT1 (105303899): RAC-alpha serine/threonine-protein kinase [K04456; EC 2.7.11.1]
* E2F1 (105304277): transcription factor E2F1 [K17454]
* MAPK3 (105304566): mitogen-activated protein kinase 3 isoform X1 [K04371; EC 2.7.11.24]
* CHUK (105304619): inhibitor of nuclear factor kappa-B kinase subunit alpha isoform X1 [K04467; EC 2.7.11.10]
* ARAF (105305459): serine/threonine-protein kinase A-Raf isoform X8 [K08845; EC 2.7.11.1]
* BCL2L1 (105305503): bcl-2-like protein 1 isoform X1 [K04570]
* HRAS (105305933): GTPase HRas isoform X1 [K02833]
* MECOM (105305980): MDS1 and EVI1 complex locus protein EVI1 [K04462; EC 2.1.1.367]
* 105306335: signal transducer and activator of transcription 5A-like [K11223]
* 105306336: signal transducer and activator of transcription 5B [K11224]
* MAP2K2 (105306744): dual specificity mitogen-activated protein kinase kinase 2 [K04369; EC 2.7.12.2]
* 105307128: G1/S-specific cyclin-D1 [K04503]
* PIK3CD (105307215): phosphatidylinositol 4,5-bisphosphate 3-kinase catalytic subunit delta isoform isoform X1 [K00922; EC 2.7.1.153]
* CDK4 (105307393): cyclin-dependent kinase 4 isoform X2 [K02089; EC 2.7.11.22]
* PIK3CA (105307575): phosphatidylinositol 4,5-bisphosphate 3-kinase catalytic subunit alpha isoform [K00922; EC 2.7.1.153]
* TGFB1 (105307945): transforming growth factor beta-1 [K13375]
* CBL (105308867): E3 ubiquitin-protein ligase CBL isoform X1 [K04707; EC 2.3.2.27]
* PIK3CB (105308956): phosphatidylinositol 4,5-bisphosphate 3-kinase catalytic subunit beta isoform isoform X2 [K00922; EC 2.7.1.153]
* SOS2 (105309535): son of sevenless homolog 2 [K03099]
* SMAD3 (105309746): mothers against decapentaplegic homolog 3 [K23605]
* MAP2K1 (105309827): dual specificity mitogen-activated protein kinase kinase 1 isoform X1 [K04368; EC 2.7.12.2]
* 105309828: tyrosine-protein phosphatase non-receptor type 11-like [K07293; EC 3.1.3.48]
* 111728746: bcl-2 homologous antagonist/killer-like [K14021]

Compounds on the reference map, across all species
Phosphatidylinositol-3,4,5-trisphosphate

Diseases
* Chronic myeloid leukemia (H00004)

Related pathways
* MAPK signaling pathway; Cell cycle; p53 signaling pathway; PI3K-Akt signaling pathway; Apoptosis; TGF-beta signaling pathway; Hematopoietic cell lineage
